# Nucleotide excision repair - Actinokineospora sp. UTMC 2448
KEGG pathway actu03420
Organism: Actinokineospora sp. UTMC 2448 (Prokaryotes > Bacteria > Actinomycetota > Actinokineospora)
The steps and any description are KEGG's general ones. This genome's genes are matched to them by orthology.
Class: Genetic Information Processing > Replication and repair

Genes:
  mfd (Actkin_00670): Transcription-repair-coupling factor [K03723; EC 5.6.2.4]
  uvrA_2 (Actkin_03928): Excinuclease ABC subunit A [K03701]
  uvrB (Actkin_04062): Excinuclease ABC subunit B [K03702]
  uvrC (Actkin_03904): Excinuclease ABC subunit C [K03703]
  pcrA (Actkin_00910): ATP-dependent DNA helicase PcrA [K03657; EC 5.6.2.4]
  uvrD2_1 (Actkin_00972): ATP-dependent DNA helicase UvrD2 [K03657; EC 5.6.2.4]
  uvrD1_2 (Actkin_05830): ATP-dependent DNA helicase UvrD1 [K03657; EC 5.6.2.4]
  polA_3 (Actkin_04076): DNA polymerase I [K02335; EC 2.7.7.7]
  ligA_1 (Actkin_03491): DNA ligase [K01972; EC 6.5.1.2]
  ligA_2 (Actkin_05005): DNA ligase [K01972; EC 6.5.1.2]
  Actkin_00465: UvsW helicase [K10843; EC 5.6.2.4]
